Pathway: Riboflavin metabolism - Tunturiibacter empetritectus
KEGG pathway temp00740
Organism: Tunturiibacter empetritectus (Prokaryotes > Bacteria > Acidobacteriota > Tunturiibacter)
Genes are placed on KEGG's reference pathway by orthology. The organism may not use every step.
Only part of this genome's gene assignments is listed here.
Class: Metabolism > Metabolism of cofactors and vitamins

## Reactions
- GTP => 2,5-Diamino-6-(5-phospho-D-ribosylamino)pyrimidin-4(3H)-one. GTP + 4 H2O <=> Formate + 2,5-Diamino-6-(5-phospho-D-ribosylamino)pyrimidin-4(3H)-one + 2 Orthophosphate (R00425, EC 3.5.4.25). Catalysed by GTP cyclohydrolase II: ribA (RBB75_11655), ribA (RBB75_20010); 3,4-dihydroxy 2-butanone 4-phosphate synthase / GTP cyclohydrolase II: ribB (RBB75_18000).
- 2,5-Diamino-6-(5-phospho-D-ribosylamino)pyrimidin-4(3H)-one => 5-Amino-6-(5'-phosphoribosylamino)uracil. 2,5-Diamino-6-(5-phospho-D-ribosylamino)pyrimidin-4(3H)-one + H2O <=> 5-Amino-6-(5'-phosphoribosylamino)uracil + Ammonia (R03459, EC 3.5.4.26). Catalysed by diaminohydroxyphosphoribosylaminopyrimidine deaminase / 5-amino-6-(5-phosphoribosylamino)uracil reductase: ribD (RBB75_00930).
- 5-Amino-6-(5'-phosphoribosylamino)uracil => 5-Amino-6-(5'-phospho-D-ribitylamino)uracil. 5-Amino-6-(5'-phospho-D-ribitylamino)uracil + NADP+ <=> 5-Amino-6-(5'-phosphoribosylamino)uracil + NADPH + H+ (R03458, EC 1.1.1.193). Catalysed by diaminohydroxyphosphoribosylaminopyrimidine deaminase / 5-amino-6-(5-phosphoribosylamino)uracil reductase: ribD.
- D-Ribulose 5-phosphate => L-3,4-Dihydroxybutan-2-one 4-phosphate. D-Ribulose 5-phosphate <=> L-3,4-Dihydroxybutan-2-one 4-phosphate + Formate (R07281, EC 4.1.99.12). Catalysed by 3,4-dihydroxy 2-butanone 4-phosphate synthase / GTP cyclohydrolase II: ribB.
- 5-Amino-6-(1-D-ribitylamino)uracil + L-3,4-Dihydroxybutan-2-one 4-phosphate => 6,7-Dimethyl-8-(D-ribityl)lumazine. 5-Amino-6-(1-D-ribitylamino)uracil + L-3,4-Dihydroxybutan-2-one 4-phosphate <=> 6,7-Dimethyl-8-(D-ribityl)lumazine + 2 H2O + Orthophosphate (R04457, EC 2.5.1.78). Catalysed by 6,7-dimethyl-8-ribityllumazine synthase: ribH (RBB75_12140).
- Reduced FMN => Dimethylbenzimidazole. Reduced FMN + Oxygen <=> Dimethylbenzimidazole + D-Erythrose 4-phosphate + H2O (R09083, EC 1.13.11.79). Catalysed by 5,6-dimethylbenzimidazole synthase: bluB (RBB75_04660).
